# Benzoate degradation - Pandoraea oxalativorans
KEGG pathway pox00362
Organism: Pandoraea oxalativorans (Prokaryotes > Bacteria > Betaproteobacteria > Pandoraea)
Genes are placed on KEGG's reference pathway by orthology. The organism may not use every step.
Class: Metabolism > Xenobiotics biodegradation and metabolism

[Reactions]
  2-Oxo-2,3-dihydrofuran-5-acetate => 3-Oxoadipate. 2-Oxo-2,3-dihydrofuran-5-acetate + H2O <=> 3-Oxoadipate (R02991, EC 3.1.1.24). Catalysed by 3-oxoadipate enol-lactonase: MB84_06770, MB84_09855.
  2-Hydroxy-2,4-pentadienoate => 4-Hydroxy-2-oxopentanoate. 2-Hydroxy-2,4-pentadienoate + H2O <=> 4-Hydroxy-2-oxopentanoate (R02601, EC 4.2.1.80). Catalysed by 2-keto-4-pentenoate hydratase: MB84_08005, MB84_10220, MB84_12225.
  4-Hydroxy-2-oxopentanoate => Acetaldehyde + Pyruvate. Acetaldehyde + Pyruvate <=> 4-Hydroxy-2-oxopentanoate (R00750, EC 4.1.3.39). Catalysed by 4-hydroxy 2-oxovalerate aldolase: MB84_11830.
  Acetaldehyde <=> Acetyl-CoA. Acetaldehyde + CoA + NAD+ <=> Acetyl-CoA + NADH + H+ (R00228, EC 1.2.1.10). Catalysed by acetaldehyde dehydrogenase: MB84_11825.
  2-Hydroxymuconate semialdehyde => 2-Hydroxymuconate. 2-Hydroxymuconate semialdehyde + NAD+ + H2O <=> 2-Hydroxymuconate + NADH + H+ (R02762, EC 1.2.1.85). Catalysed by aminomuconate-semialdehyde/2-hydroxymuconate-6-semialdehyde dehydrogenase: MB84_07750, MB84_21810.
  2-Hydroxymuconate <=> gamma-Oxalocrotonate (R03966, EC 5.3.2.6). Catalysed by 4-oxalocrotonate tautomerase: MB84_10215, MB84_20955, MB84_23810, MB84_17225, MB84_14375, MB84_00905.
  gamma-Oxalocrotonate => 2-Hydroxy-2,4-pentadienoate. gamma-Oxalocrotonate <=> 2-Hydroxy-2,4-pentadienoate + CO2 (R02602, EC 4.1.1.77). Catalysed by 2-oxo-3-hexenedioate decarboxylase: MB84_10225.
  3-Oxoadipate => 3-Oxoadipyl-CoA. Succinyl-CoA + 3-Oxoadipate <=> Succinate + 3-Oxoadipyl-CoA (R02990, EC 2.8.3.6). Catalysed by 3-oxoadipate CoA-transferase, alpha subunit: MB84_08295; 3-oxoadipate CoA-transferase, beta subunit: MB84_08290.
  3-Oxoadipyl-CoA => Succinyl-CoA + Acetyl-CoA. Succinyl-CoA + Acetyl-CoA <=> CoA + 3-Oxoadipyl-CoA (R00829, EC 2.3.1.16, 2.3.1.174). Catalysed by acetyl-CoA acyltransferase: MB84_16670, MB84_08850; 3-oxoadipyl-CoA thiolase: MB84_01780, MB84_08285.
  3,4-Dihydroxybenzoate => 3-Carboxy-cis,cis-muconate. 3,4-Dihydroxybenzoate + Oxygen <=> 3-Carboxy-cis,cis-muconate (R01631, EC 1.13.11.3). Catalysed by protocatechuate 3,4-dioxygenase, alpha subunit: MB84_09840; protocatechuate 3,4-dioxygenase, beta subunit: MB84_09835.
  3-Carboxy-cis,cis-muconate => 2-Carboxy-2,5-dihydro-5-oxofuran-2-acetate. 2-Carboxy-2,5-dihydro-5-oxofuran-2-acetate <=> 3-Carboxy-cis,cis-muconate (R03307, EC 5.5.1.2). Catalysed by 3-carboxy-cis,cis-muconate cycloisomerase: MB84_09845.
  2-Carboxy-2,5-dihydro-5-oxofuran-2-acetate <=> 2-Oxo-2,3-dihydrofuran-5-acetate. 2-Carboxy-2,5-dihydro-5-oxofuran-2-acetate <=> 2-Oxo-2,3-dihydrofuran-5-acetate + CO2 (R03470, EC 4.1.1.44). Catalysed by 4-carboxymuconolactone decarboxylase: MB84_09850.
  Parapyruvate => Pyruvate. Parapyruvate <=> 2 Pyruvate (R00008, EC 4.1.3.17). Catalysed by 4-hydroxy-4-methyl-2-oxoglutarate aldolase: MB84_05750, MB84_08040, MB84_08045.
  4-Hydroxybenzoate <=> 3,4-Dihydroxybenzoate. 4-Hydroxybenzoate + Oxygen + NADPH + H+ <=> 3,4-Dihydroxybenzoate + NADP+ + H2O (R01298, EC 1.14.13.2). Catalysed by p-hydroxybenzoate 3-monooxygenase: MB84_09865.
  4-Hydroxybenzoyl-CoA => 4-Hydroxybenzoate. 4-Hydroxybenzoyl-CoA + H2O <=> 4-Hydroxybenzoate + CoA (R01301, EC 3.1.2.23). Catalysed by 4-hydroxybenzoyl-CoA thioesterase: MB84_21350.
  Benzoyl-CoA => 2,3-Epoxy-2,3-dihydrobenzoyl-CoA. Benzoyl-CoA + NADPH + H+ + Oxygen <=> 2,3-Epoxy-2,3-dihydrobenzoyl-CoA + NADP+ + H2O (R09555, EC 1.14.13.208). Catalysed by benzoyl-CoA 2,3-epoxidase subunit A: MB84_21960; benzoyl-CoA 2,3-epoxidase subunit B: MB84_21965.
  2,3-Epoxy-2,3-dihydrobenzoyl-CoA => 3,4-Didehydroadipyl-CoA semialdehyde. 2,3-Epoxy-2,3-dihydrobenzoyl-CoA + 2 H2O <=> 3,4-Didehydroadipyl-CoA semialdehyde + Formate (R09556, EC 4.1.2.44). Catalysed by benzoyl-CoA-dihydrodiol lyase: MB84_21970.
  3,4-Didehydroadipyl-CoA semialdehyde => 3,4-Didehydroadipyl-CoA. 3,4-Didehydroadipyl-CoA semialdehyde + NADP+ + H2O <=> 3,4-Didehydroadipyl-CoA + NADPH + H+ (R09554, EC 1.2.1.77). Catalysed by 3,4-dehydroadipyl-CoA semialdehyde dehydrogenase: MB84_21985.
  3-Hydroxypimeloyl-CoA => 3-Oxopimeloyl-CoA. 3-Hydroxypimeloyl-CoA + NAD+ <=> 3-Oxopimeloyl-CoA + NADH + H+ (R05305, EC 1.1.1.35). Catalysed by 3-hydroxyacyl-CoA dehydrogenase: MB84_08845, MB84_18315.
  3-Oxopimeloyl-CoA => Glutaryl-CoA. 3-Oxopimeloyl-CoA + CoA <=> Glutaryl-CoA + Acetyl-CoA (R05586, EC 2.3.1.16). Catalysed by acetyl-CoA acyltransferase: MB84_16670, MB84_08850.
  Glutaryl-CoA => Crotonoyl-CoA. Glutaryl-CoA + Electron-transferring flavoprotein <=> Crotonoyl-CoA + Reduced electron-transferring flavoprotein + CO2 (R02488, EC 1.3.8.6). Catalysed by glutaryl-CoA dehydrogenase: MB84_22675.
  Crotonoyl-CoA => (S)-3-Hydroxybutanoyl-CoA. (S)-3-Hydroxybutanoyl-CoA <=> Crotonoyl-CoA + H2O (R03026, EC 4.2.1.17). Catalysed by enoyl-CoA hydratase: MB84_01765.
  (S)-3-Hydroxybutanoyl-CoA => Acetoacetyl-CoA. (S)-3-Hydroxybutanoyl-CoA + NADP+ <=> Acetoacetyl-CoA + NADPH + H+ (R01976, EC 1.1.1.157). Catalysed by 3-hydroxybutyryl-CoA dehydrogenase: MB84_06480, MB84_13640.
  Acetoacetyl-CoA => Acetyl-CoA. 2 Acetyl-CoA <=> CoA + Acetoacetyl-CoA (R00238, EC 2.3.1.16, 2.3.1.9). Catalysed by acetyl-CoA C-acetyltransferase: MB84_06670, MB84_23450, MB84_18770, MB84_18795, MB84_18470; acetyl-CoA acyltransferase: MB84_16670, MB84_08850.
  Benzoate => Benzoyl-CoA. ATP + Benzoate + CoA <=> AMP + Diphosphate + Benzoyl-CoA (R01422, EC 6.2.1.25). Catalysed by benzoate-CoA ligase: MB84_21990.
  2,3-Dihydroxybenzoate => 3-Carboxy-2-hydroxymuconate semialdehyde. 2,3-Dihydroxybenzoate + Oxygen <=> 3-Carboxy-2-hydroxymuconate semialdehyde (R01507, EC 1.13.11.14). Catalysed by 2,3-dihydroxy-p-cumate/2,3-dihydroxybenzoate 3,4-dioxygenase: MB84_07825.
  3-Carboxy-2-hydroxymuconate semialdehyde => 2-Hydroxymuconate semialdehyde. 2-Hydroxymuconate semialdehyde + CO2 <=> 3-Carboxy-2-hydroxymuconate semialdehyde (R02763, EC 4.1.1.-). Catalysed by HCOMODA/2-hydroxy-3-carboxy-muconic semialdehyde decarboxylase: MB84_07830.
  3-Hydroxybenzoate => 2,5-Dihydroxybenzoate. 3-Hydroxybenzoate + Oxygen + NADH + H+ <=> 2,5-Dihydroxybenzoate + NAD+ + H2O (R02589, EC 1.14.13.24). Catalysed by 3-hydroxybenzoate 6-monooxygenase: MB84_07885, MB84_06150.
  2-Pyrone-4,6-dicarboxylate => (1E)-4-Oxobut-1-ene-1,2,4-tricarboxylate. 2-Pyrone-4,6-dicarboxylate + H2O <=> (1E)-4-Oxobut-1-ene-1,2,4-tricarboxylate (R04277, EC 3.1.1.57). Catalysed by 2-pyrone-4,6-dicarboxylate lactonase: MB84_11910.
  (1E)-4-Oxobut-1-ene-1,2,4-tricarboxylate => 4-Carboxy-4-hydroxy-2-oxoadipate. 4-Carboxy-4-hydroxy-2-oxoadipate <=> (1E)-4-Oxobut-1-ene-1,2,4-tricarboxylate + H2O (R04478, EC 4.2.1.83). Catalysed by 4-oxalomesaconate hydratase: MB84_05745.
  4-Carboxy-4-hydroxy-2-oxoadipate <=> Oxaloacetate + Pyruvate (R00350, EC 4.1.3.17). Catalysed by 4-hydroxy-4-methyl-2-oxoglutarate aldolase: MB84_05750, MB84_08040, MB84_08045.
  (1E)-4-Oxobut-1-ene-1,2,4-tricarboxylate <=> (1E,3E)-4-Hydroxybuta-1,3-diene-1,2,4-tricarboxylate (R07839, EC 5.3.2.8). Catalysed by 4-oxalomesaconate tautomerase: MB84_05755.
  Resorcinol => Benzene-1,2,4-triol. Resorcinol + FADH2 + Oxygen <=> Benzene-1,2,4-triol + FAD + H2O (R11348, EC 1.14.14.27). Catalysed by resorcinol 4-hydroxylase (FADH2): MB84_08075.
